CDP-diacylglycerol biosynthesis in Bacillus yapensis

Class: Phospholipid metabolism. Proteins placed by automatic annotation (unreviewed entries).

Sub-pathway: CDP-diacylglycerol from sn-glycerol 3-phosphate
Step 3 of 3: phosphatidate cytidylyltransferase (EC 2.7.7.41). Genes: EKG37_02985 (A0A3S0IHL7)
  a 1,2-diacyl-sn-glycero-3-phosphate + CTP + H(+) = a CDP-1,2-diacyl-sn-glycerol + diphosphate [RHEA:16229]
